L-proline degradation into L-glutamate in Colletotrichum spinosum

Class: Amino-acid degradation. Proteins placed by automatic annotation (unreviewed entries).

Sub-pathway: L-glutamate from L-proline
Step 2 of 2: L-glutamate gamma-semialdehyde dehydrogenase (EC 1.2.1.88). Genes: C8035_v010044 (A0A4R8QL95)
  L-glutamate 5-semialdehyde + NAD(+) + H2O = L-glutamate + NADH + 2 H(+) [RHEA:30235]
